NAD(+) biosynthesis in Horornis vulcanius

Class: Cofactor biosynthesis. Proteins placed by automatic annotation (unreviewed entries).

Sub-pathway: nicotinate D-ribonucleotide from nicotinate
Step 1 of 1: nicotinate phosphoribosyltransferase (EC 6.3.4.21). Genes: HORVUL_R10548 (A0A7L3MMH7)
  5-phospho-alpha-D-ribose 1-diphosphate + nicotinate + ATP + H2O = nicotinate beta-D-ribonucleotide + ADP + phosphate + diphosphate [RHEA:36163]

Sub-pathway: deamido-NAD(+) from nicotinate D-ribonucleotide
Step 1 of 1: nicotinate-nucleotide adenylyltransferase (EC 2.7.7.18); nicotinamide-nucleotide adenylyltransferase (EC 2.7.7.1). Genes: Nmnat1_0 (HORVUL_R00034, A0A7L3M2G6), Nmnat3 (HORVUL_R00109, A0A7L3M7N0)
  nicotinate beta-D-ribonucleotide + ATP + H(+) = deamido-NAD(+) + diphosphate [RHEA:22860]
  beta-nicotinamide D-ribonucleotide + ATP + H(+) = diphosphate + NAD(+) [RHEA:21360]

Not placed at a step:
Other members. Genes: Qprt (HORVUL_R07466, A0A7L3MD65), Nadsyn1 (HORVUL_R06562, A0A7L3MH60)
